S-methyl-L-methionine cycle

Organism: Zea mays M162W
Source: MaizeGDB_E2P2_M162W E2P2 pathway table (computationally predicted pathway/genome database)

Steps:
1. S-adenosyl-L-methionine + L-methionine => S-adenosyl-L-homocysteine + S-methyl-L-methionine (EC 2.1.1.12; METHIONINE-S-METHYLTRANSFERASE-RXN)
   enzyme: methionine S-methyltransferase, encoded by Zm00033ab377350
   follows step 2
2. L-homocysteine + S-methyl-L-methionine => 2 L-methionine + H+ (EC 2.1.1.10; MMUM-RXN)
   enzyme: homocysteine S-methyltransferase, encoded by Zm00033ab033140, Zm00033ab143080, Zm00033ab160640, Zm00033ab422850

Genes (5): Zm00033ab377350, Zm00033ab033140, Zm00033ab143080, Zm00033ab160640, Zm00033ab422850

Identifier: PWY-5441
Synonyms: SMM cycle
Pathway class: L-methionine Salvage
Evidence in the reference record: experimental
References: PMID 12692340, 10747987

Summary (from the reference record of this pathway):
S-methylmethionine (SMM) is synthesized from methionine by methionine S-methyltransferase (MMT), a unique enzyme to plants. SMM has been hypothesized to be an essential methyl donor or transport form of sulfur. These remain to be tested. The SMM cycle has been hypothesized to rectify overshoots in the conversion of free methionine required for protein biosynthesis to adenosylmethionine in the SAM cycle (S-adenosyl-L-methionine cycle II) by providing a way to convert the methionine moiety locked up in adenosylmethionine back to free methionine. Alternatively, the SMM cycle has been hypothesized to regulate the cellular adenosylmethionine level hence the methylation ratio. Characterization of an Arabidopsis MMT knock-out mutant, which has a significant higher level of adenosylmethionine content and unaltered free methionine pool, indicates the SMM cycle contributes to regulation of cellular methylation ratio rather than preventing depletion of free methionine. SMM cycle operates through out the plant, and consumes one-half of the adenosylmethionine produced in the Arabidopsis leaves.
